D-alanine biosynthesis in Methanococcus vannielii SB

Class: Amino-acid biosynthesis. Proteins placed by automatic annotation (unreviewed entries).

Sub-pathway: D-alanine from L-alanine
Step 1 of 1: alanine racemase (EC 5.1.1.1). Genes: Mevan_0824 (A6UQF8)
  L-alanine = D-alanine [RHEA:20249]
